Xylene degradation - Microvirga terrae
KEGG pathway mtez00622
Organism: Microvirga terrae (Prokaryotes > Bacteria > Alphaproteobacteria > Microvirga)
Derived from the reference map by orthology, which does not show that the pathway is active here.
Only part of this genome's gene assignments is listed here.
Class: Metabolism > Xenobiotics biodegradation and metabolism

Reactions:
- 4-Methylcatechol => 2-Hydroxy-5-methyl-cis,cis-muconic semialdehyde. 4-Methylcatechol + Oxygen <=> 2-Hydroxy-5-methyl-cis,cis-muconic semialdehyde (R05295, EC 1.13.11.2). Catalysed by catechol 2,3-dioxygenase: HPT29_020950.
- 2-Hydroxy-5-methyl-cis,cis-muconate <=> 2-Oxo-5-methyl-cis-muconate (R05389, EC 5.3.2.6). Catalysed by 4-oxalocrotonate tautomerase: HPT29_025445, HPT29_027855.
- 2,3-Dihydroxytoluene => 2-Hydroxy-6-keto-2,4-heptadienoate. 2,3-Dihydroxytoluene + Oxygen <=> 2-Hydroxy-6-keto-2,4-heptadienoate (R04089, EC 1.13.11.2). Catalysed by catechol 2,3-dioxygenase: HPT29_020950.
